L-valine biosynthesis in Escherichia coli CFT073

Class: Amino-acid biosynthesis. Proteins placed by automatic annotation (unreviewed entries).

Sub-pathway: L-valine from pyruvate
Step 1 of 4: acetolactate synthase (EC 2.2.1.6). Genes: ilvH (c0096, A0A0H2V426), ilvI (c0095, A0A0H2V4K0), ilvG (c4690, A0A0H2VCU0), ilvB (c4596, A0A0H2VF53)
  2 pyruvate + H(+) = (2S)-2-acetolactate + CO2 [RHEA:25249]
